(R)-pantothenate biosynthesis in Phyllobacterium bourgognense

Class: Cofactor biosynthesis. Proteins placed by automatic annotation (unreviewed entries).

Sub-pathway: (R)-pantoate from 3-methyl-2-oxobutanoate
Step 1 of 2: 3-methyl-2-oxobutanoate hydroxymethyltransferase (EC 2.1.2.11). Genes: panB (C7476_10350, A0A368YYC4)
  (6R)-5,10-methylene-5,6,7,8-tetrahydrofolate + 3-methyl-2-oxobutanoate + H2O = 2-dehydropantoate + (6S)-5,6,7,8-tetrahydrofolate [RHEA:11824]
Step 2 of 2: 2-dehydropantoate 2-reductase (EC 1.1.1.169). Genes: C7476_13026 (A0A368YCZ4), C7476_14016 (A0A368YFN4), C7476_111108 (A0A368YPN8), C7476_101107 (A0A368Z4G8)
  (R)-pantoate + NADP(+) = 2-dehydropantoate + NADPH + H(+) [RHEA:16233]

Sub-pathway: (R)-pantothenate from (R)-pantoate and beta-alanine
Step 1 of 1: pantoate--beta-alanine ligase (AMP-forming) (EC 6.3.2.1). Genes: panC (C7476_10349, A0A368YZW3)
  (R)-pantoate + beta-alanine + ATP = (R)-pantothenate + AMP + diphosphate + H(+) [RHEA:10912]
